Receptor: Q852L4
Organism: Oryza sativa Japonica Group

Ligands in cell-cell communication lists:
- Os07g0599500: listed by PlantPhoneDB; from orthologs
- Os07g0599600: listed by PlantPhoneDB; from orthologs